Organism: Davidia involucrata
Source: MapMan bin assignment (PLAZA 5.0)

Synthetase (1):
Dinv36331

Bifunctional dehydrogenase and cyclohydrolase (6):
Dinv19721, Dinv25384, Dinv32448, Dinv33032, Dinv43782, Dinv43784

Synthetase (1):
Dinv41054

Reductase (1):
Dinv24735

Cycloligase (3):
Dinv13111, Dinv19894, Dinv31146

MapMan bin: Coenzyme metabolism > tetrahydrofolate metabolism > tetrahydrofolate (THF) interconversions
Identifier: 7.5.7
Parent bin: Coenzyme metabolism > tetrahydrofolate metabolism
Child terms with annotated genes: Coenzyme metabolism > tetrahydrofolate metabolism > tetrahydrofolate (THF) interconversions > 10-formyl-THF synthetase (1); Coenzyme metabolism > tetrahydrofolate metabolism > tetrahydrofolate (THF) interconversions > bifunctional 5,10-methylene-THF dehydrogenase and 5,10-methenyl-THF cyclohydrolase (6); Coenzyme metabolism > tetrahydrofolate metabolism > tetrahydrofolate (THF) interconversions > 5,10-methenyl-THF synthetase (1); Coenzyme metabolism > tetrahydrofolate metabolism > tetrahydrofolate (THF) interconversions > 5,10-methylene-THF reductase (1); Coenzyme metabolism > tetrahydrofolate metabolism > tetrahydrofolate (THF) interconversions > 5-formyl-THF cycloligase (3)
